A KEGG organism pathway
Organism: Candidatus Uzinura diaspidicola (Prokaryotes > Bacteria > Bacteroidota > Uzinura)
Derived from the reference map by orthology, which does not show that the pathway is active here.

Reaction sequence 1:
(1) Chorismate => Anthranilate. Chorismate + Ammonia <=> Anthranilate + Pyruvate + H2O (R00985, EC 4.1.3.27). Catalysed by anthranilate synthase component I: trpE (ASNER_010); anthranilate synthase component II: trpG (ASNER_009). Alternatively: Chorismate + L-Glutamine <=> Anthranilate + Pyruvate + L-Glutamate (R00986, EC 4.1.3.27). Catalysed by anthranilate synthase component I: trpE; anthranilate synthase component II: trpG.
(2) Anthranilate <=> N-(5-Phospho-D-ribosyl)anthranilate. N-(5-Phospho-D-ribosyl)anthranilate + Diphosphate <=> Anthranilate + 5-Phospho-alpha-D-ribose 1-diphosphate (R01073, EC 2.4.2.18). Catalysed by anthranilate phosphoribosyltransferase: trpD (ASNER_008).
(3) N-(5-Phospho-D-ribosyl)anthranilate <=> 1-(2-Carboxyphenylamino)-1-deoxy-D-ribulose 5-phosphate (R03509, EC 5.3.1.24). Catalysed by phosphoribosylanthranilate isomerase: trpB (ASNER_006).
(4) 1-(2-Carboxyphenylamino)-1-deoxy-D-ribulose 5-phosphate <=> Indoleglycerol phosphate. 1-(2-Carboxyphenylamino)-1-deoxy-D-ribulose 5-phosphate <=> Indoleglycerol phosphate + CO2 + H2O (R03508, EC 4.1.1.48). Catalysed by indole-3-glycerol phosphate synthase: trpC (ASNER_007).
(5) Indoleglycerol phosphate <=> L-Tryptophan. L-Serine + Indoleglycerol phosphate <=> L-Tryptophan + D-Glyceraldehyde 3-phosphate + H2O (R02722, EC 4.2.1.20). Catalysed by tryptophan synthase alpha chain: trpA (ASNER_005); tryptophan synthase beta chain: trpB.

Reaction sequence 2 (genes listed for only part of it):
(1) Phosphoenolpyruvate + D-Erythrose 4-phosphate => 2-Dehydro-3-deoxy-D-arabino-heptonate 7-phosphate. Reaction R01826. No gene is listed for this step.
(2) 2-Dehydro-3-deoxy-D-arabino-heptonate 7-phosphate => 3-Dehydroquinate. Reaction R03083. No gene is listed for this step.
(3) 3-Dehydroquinate <=> 3-Dehydroshikimate. 3-Dehydroquinate <=> 3-Dehydroshikimate + H2O (R03084, EC 4.2.1.10). Catalysed by 3-dehydroquinate dehydratase II: aroD (ASNER_093).
(4) 3-Dehydroshikimate <=> Shikimate. Reaction R02413. No gene is listed for this step.
(5) Shikimate => Shikimate 3-phosphate. ATP + Shikimate <=> ADP + Shikimate 3-phosphate (R02412, EC 2.7.1.71). Catalysed by shikimate kinase: aroK (ASNER_125).
(6) Shikimate 3-phosphate <=> 5-O-(1-Carboxyvinyl)-3-phosphoshikimate. Phosphoenolpyruvate + Shikimate 3-phosphate <=> Orthophosphate + 5-O-(1-Carboxyvinyl)-3-phosphoshikimate (R03460, EC 2.5.1.19). Catalysed by 3-phosphoshikimate 1-carboxyvinyltransferase: aroA (ASNER_257).
(7) 5-O-(1-Carboxyvinyl)-3-phosphoshikimate => Chorismate. 5-O-(1-Carboxyvinyl)-3-phosphoshikimate <=> Chorismate + Orthophosphate (R01714, EC 4.2.3.5). Catalysed by chorismate synthase: aroC (ASNER_078).

Reaction sequence 3:
(1) Chorismate <=> Prephenate (R01715, EC 5.4.99.5). Catalysed by chorismate mutase: ASNER_003.
(2) Prephenate => Phenylpyruvate. Prephenate <=> Phenylpyruvate + H2O + CO2 (R01373, EC 4.2.1.51). Catalysed by prephenate dehydratase: pheA (ASNER_004).
(3) Phenylpyruvate <=> L-Phenylalanine. L-Phenylalanine + 2-Oxoglutarate <=> Phenylpyruvate + L-Glutamate (R00694, EC 2.6.1.1). Catalysed by aspartate aminotransferase: aspC (ASNER_271).

Further reactions:
- 3-(4-Hydroxyphenyl)pyruvate <=> L-Tyrosine. L-Tyrosine + 2-Oxoglutarate <=> 3-(4-Hydroxyphenyl)pyruvate + L-Glutamate (R00734, EC 2.6.1.1). Catalysed by aspartate aminotransferase: aspC.
- L-Arogenate => L-Phenylalanine. L-Arogenate <=> L-Phenylalanine + H2O + CO2 (R00691, EC 4.2.1.51). Catalysed by prephenate dehydratase: pheA.
- Indoleglycerol phosphate <=> Indole. Indoleglycerol phosphate <=> Indole + D-Glyceraldehyde 3-phosphate (R02340, EC 4.2.1.20). Catalysed by tryptophan synthase alpha chain: trpA; tryptophan synthase beta chain: trpB.
- Indole => L-Tryptophan. L-Serine + Indole <=> L-Tryptophan + H2O (R00674, EC 4.2.1.20). Catalysed by tryptophan synthase alpha chain: trpA; tryptophan synthase beta chain: trpB.

Name of this pathway: Phenylalanine, tyrosine and tryptophan biosynthesis - Candidatus Uzinura diaspidicola
KEGG pathway udi00400
Class: Metabolism > Amino acid metabolism

Modules complete in this genome:
- Tryptophan biosynthesis, chorismate => tryptophan (M00023)
